A KEGG organism pathway
Organism: Stieleria neptunia (Prokaryotes > Bacteria > Planctomycetota > Stieleria)
Projected from a reference pathway through KEGG orthologs, so not all of it need apply to this organism.

Reactions:
  L-Tyrosine => L-Tyrosyl-tRNA(Tyr). ATP + L-Tyrosine + tRNA(Tyr) <=> AMP + Diphosphate + L-Tyrosyl-tRNA(Tyr) (R02918, EC 6.1.1.1). Catalysed by tyrosyl-tRNA synthetase: tyrS (Enr13x_50470).
  L-Alanine => L-Alanyl-tRNA. ATP + L-Alanine + tRNA(Ala) <=> AMP + Diphosphate + L-Alanyl-tRNA (R03038, EC 6.1.1.7). Catalysed by alanyl-tRNA synthetase: alaS (Enr13x_59230).
  L-Arginine => L-Arginyl-tRNA(Arg). ATP + L-Arginine + tRNA(Arg) <=> AMP + Diphosphate + L-Arginyl-tRNA(Arg) (R03646, EC 6.1.1.19). Catalysed by arginyl-tRNA synthetase: argS (Enr13x_46380).
  L-Asparagine => L-Asparaginyl-tRNA(Asn). ATP + L-Asparagine + tRNA(Asn) <=> AMP + Diphosphate + L-Asparaginyl-tRNA(Asn) (R03648, EC 6.1.1.22). Catalysed by asparaginyl-tRNA synthetase: asnS (Enr13x_53330).
  L-Asparaginyl-tRNA(Asn) => L-Aspartyl-tRNA(Asn). L-Asparaginyl-tRNA(Asn) + L-Glutamate + Orthophosphate + ADP <=> L-Aspartyl-tRNA(Asn) + L-Glutamine + ATP + H2O (R04212, EC 6.3.5.6). Catalysed by aspartyl-tRNA(Asn)/glutamyl-tRNA(Gln) amidotransferase subunit A: gatA (Enr13x_68270); aspartyl-tRNA(Asn)/glutamyl-tRNA(Gln) amidotransferase subunit B: gatB (Enr13x_68260); aspartyl-tRNA(Asn)/glutamyl-tRNA(Gln) amidotransferase subunit C: gatC (Enr13x_64280).
  L-Cysteine => L-Cysteinyl-tRNA(Cys). ATP + L-Cysteine + tRNA(Cys) <=> AMP + Diphosphate + L-Cysteinyl-tRNA(Cys) (R03650, EC 6.1.1.16). Catalysed by cysteinyl-tRNA synthetase: cysS (Enr13x_63070).
  L-Glutamine => Glutaminyl-tRNA. ATP + L-Glutamine + tRNA(Gln) <=> AMP + Diphosphate + Glutaminyl-tRNA (R03652, EC 6.1.1.18). Catalysed by glutaminyl-tRNA synthetase: glnS (Enr13x_77900).
  Glutaminyl-tRNA => L-Glutamyl-tRNA(Gln). Glutaminyl-tRNA + L-Glutamate + Orthophosphate + ADP <=> L-Glutamyl-tRNA(Gln) + L-Glutamine + ATP + H2O (R03905, EC 6.3.5.7). Catalysed by aspartyl-tRNA(Asn)/glutamyl-tRNA(Gln) amidotransferase subunit A: gatA; aspartyl-tRNA(Asn)/glutamyl-tRNA(Gln) amidotransferase subunit B: gatB; aspartyl-tRNA(Asn)/glutamyl-tRNA(Gln) amidotransferase subunit C: gatC.
  Glycine => Glycyl-tRNA(Gly). ATP + Glycine + tRNA(Gly) <=> AMP + Diphosphate + Glycyl-tRNA(Gly) (R03654, EC 6.1.1.14). Catalysed by glycyl-tRNA synthetase: glyQS (Enr13x_68880).
  L-Histidine => L-Histidyl-tRNA(His). ATP + L-Histidine + tRNA(His) <=> AMP + Diphosphate + L-Histidyl-tRNA(His) (R03655, EC 6.1.1.21). Catalysed by histidyl-tRNA synthetase: hisS (Enr13x_75760).
  L-Isoleucine => L-Isoleucyl-tRNA(Ile). ATP + L-Isoleucine + tRNA(Ile) <=> AMP + Diphosphate + L-Isoleucyl-tRNA(Ile) (R03656, EC 6.1.1.5). Catalysed by isoleucyl-tRNA synthetase: ileS (Enr13x_62730).
  L-Leucine => L-Leucyl-tRNA. ATP + L-Leucine + tRNA(Leu) <=> AMP + Diphosphate + L-Leucyl-tRNA (R03657, EC 6.1.1.4). Catalysed by leucyl-tRNA synthetase: leuS (Enr13x_12430).
  L-Lysine => L-Lysyl-tRNA. ATP + L-Lysine + tRNA(Lys) <=> AMP + Diphosphate + L-Lysyl-tRNA (R03658, EC 6.1.1.6). Catalysed by lysyl-tRNA synthetase, class II: lysS (Enr13x_46050).
  L-Methionine => L-Methionyl-tRNA. ATP + L-Methionine + tRNA(Met) <=> AMP + Diphosphate + L-Methionyl-tRNA (R03659, EC 6.1.1.10). Catalysed by methionyl-tRNA synthetase: metG (Enr13x_01090).
  L-Methionyl-tRNA + 10-Formyltetrahydrofolate <=> Tetrahydrofolate + N-Formylmethionyl-tRNA (R03940, EC 2.1.2.9). Catalysed by methionyl-tRNA formyltransferase: fmt_1 (Enr13x_45490), fmt_2 (Enr13x_74200).
  L-Phenylalanine => L-Phenylalanyl-tRNA(Phe). ATP + L-Phenylalanine + tRNA(Phe) <=> AMP + Diphosphate + L-Phenylalanyl-tRNA(Phe) (R03660, EC 6.1.1.20). Catalysed by phenylalanyl-tRNA synthetase alpha chain: pheS (Enr13x_27030); phenylalanyl-tRNA synthetase beta chain: pheT (Enr13x_27040).
  L-Proline => L-Prolyl-tRNA(Pro). ATP + L-Proline + tRNA(Pro) <=> AMP + Diphosphate + L-Prolyl-tRNA(Pro) (R03661, EC 6.1.1.15). Catalysed by prolyl-tRNA synthetase: proS (Enr13x_16670).
  L-Serine => L-Seryl-tRNA(Ser). ATP + L-Serine + tRNA(Ser) <=> AMP + Diphosphate + L-Seryl-tRNA(Ser) (R03662, EC 6.1.1.11). Catalysed by seryl-tRNA synthetase: serS (Enr13x_01320).
  L-Threonine => L-Threonyl-tRNA(Thr). ATP + L-Threonine + tRNA(Thr) <=> AMP + Diphosphate + L-Threonyl-tRNA(Thr) (R03663, EC 6.1.1.3). Catalysed by threonyl-tRNA synthetase: thrS (Enr13x_29080).
  L-Tryptophan => L-Tryptophanyl-tRNA(Trp). ATP + L-Tryptophan + tRNA(Trp) <=> AMP + Diphosphate + L-Tryptophanyl-tRNA(Trp) (R03664, EC 6.1.1.2). Catalysed by tryptophanyl-tRNA synthetase: trpS (Enr13x_52690).
  L-Valine => L-Valyl-tRNA(Val). ATP + L-Valine + tRNA(Val) <=> AMP + Diphosphate + L-Valyl-tRNA(Val) (R03665, EC 6.1.1.9). Catalysed by valyl-tRNA synthetase: valS (Enr13x_31540).
  L-Aspartate => L-Aspartyl-tRNA(Asp). tRNA(Asp) + L-Aspartate + ATP <=> L-Aspartyl-tRNA(Asp) + Diphosphate + AMP (R05577, EC 6.1.1.12). Catalysed by aspartyl-tRNA synthetase: aspS (Enr13x_64710).
  L-Glutamate => L-Glutamyl-tRNA(Glu). tRNA(Glu) + L-Glutamate + ATP <=> L-Glutamyl-tRNA(Glu) + Diphosphate + AMP (R05578, EC 6.1.1.17). Catalysed by glutamyl-tRNA synthetase: gltX_1 (Enr13x_34990), gltX_2 (Enr13x_77920).
  L-Serine => L-Seryl-tRNA(Sec). ATP + L-Serine + tRNA(Sec) <=> AMP + Diphosphate + L-Seryl-tRNA(Sec) (R08218, EC 6.1.1.11). Catalysed by seryl-tRNA synthetase: serS.
  L-Seryl-tRNA(Sec) => L-Selenocysteinyl-tRNA(Sec). L-Seryl-tRNA(Sec) + Selenophosphoric acid <=> L-Selenocysteinyl-tRNA(Sec) + Orthophosphate (R08219, EC 2.9.1.1). Catalysed by L-seryl-tRNA(Ser) seleniumtransferase: selA (Enr13x_63850).

Other genes on the map:
  Enr13x_04610: tRNA-Ala [K14218]
  Enr13x_13240: tRNA-Ala [K14218]
  Enr13x_49720: tRNA-Ala [K14218]
  Enr13x_56820: tRNA-Ala [K14218]
  Enr13x_04420: tRNA-Arg [K14219]
  Enr13x_04500: tRNA-Arg [K14219]
  Enr13x_04530: tRNA-Arg [K14219]
  Enr13x_12490: tRNA-Arg [K14219]
  Enr13x_32830: tRNA-Arg [K14219]
  Enr13x_38180: tRNA-Arg [K14219]
  Enr13x_73930: tRNA-Arg [K14219]
  Enr13x_75080: tRNA-Arg [K14219]
  Enr13x_04700: tRNA-Asn [K14220]
  Enr13x_05130: tRNA-Asn [K14220]
  Enr13x_56710: tRNA-Asn [K14220]
  Enr13x_04370: tRNA-Cys [K14222]
  Enr13x_46550: tRNA-Cys [K14222]
  Enr13x_04680: tRNA-Gln [K14223]
  Enr13x_48520: tRNA-Gln [K14223]
  Enr13x_56720: tRNA-Gln [K14223]
  Enr13x_52380: tRNA-Glu [K14224]
  Enr13x_04720: tRNA-Gly [K14225]
  Enr13x_41060: tRNA-Gly [K14225]
  Enr13x_56700: tRNA-Gly [K14225]
  Enr13x_58250: tRNA-Gly [K14225]
  Enr13x_60640: tRNA-Gly [K14225]
  Enr13x_24560: tRNA-His [K14226]
  Enr13x_13250: tRNA-Ile [K14227]
  Enr13x_04580: tRNA-Leu [K14228]
  Enr13x_04620: tRNA-Leu [K14228]
  Enr13x_07470: tRNA-Leu [K14228]
  Enr13x_25140: tRNA-Leu [K14228]
  Enr13x_36580: tRNA-Ser [K14228]
  Enr13x_39630: tRNA-Leu [K14228]
  Enr13x_50710: tRNA-Leu [K14228]
  Enr13x_56840: tRNA-Leu [K14228]
  Enr13x_56850: tRNA-Ser [K14228]
  Enr13x_41130: tRNA-Lys [K14229]
  Enr13x_52620: tRNA-Lys [K14229]
  Enr13x_56670: tRNA-Lys [K14229]
  Enr13x_30300: tRNA-Met [K14230]
  Enr13x_78780: tRNA-Met [K14230]
  Enr13x_76490: tRNA-Phe [K14231]
  Enr13x_20450: tRNA-Pro [K14232]
  Enr13x_26990: tRNA-Pro [K14232]
  Enr13x_56560: tRNA-Pro [K14232]
  Enr13x_36460: tRNA-Ser [K14233]
  Enr13x_46070: tRNA-Ser [K14233]
  Enr13x_52610: tRNA-Ser [K14233]
  Enr13x_44420: tRNA-Thr [K14234]
  Enr13x_56900: tRNA-Thr [K14234]
  Enr13x_60620: tRNA-Thr [K14234]
  Enr13x_60650: tRNA-Thr [K14234]
  Enr13x_60670: tRNA-Trp [K14235]
  Enr13x_60630: tRNA-Tyr [K14236]
  Enr13x_04560: tRNA-Val [K14237]
  Enr13x_04630: tRNA-Val [K14237]
  Enr13x_23280: tRNA-Val [K14237]
  Enr13x_27890: tRNA-Val [K14237]
  Enr13x_51470: tRNA-Val [K14237]
  Enr13x_56800: tRNA-Val [K14237]

Name of this pathway: Aminoacyl-tRNA biosynthesis - Stieleria neptunia
KEGG pathway snep00970
Class: Genetic Information Processing > Translation
